CDP-diacylglycerol biosynthesis II

Organism: Solanum melongena
Source: EggplantCyc enzyme list, placed on PMN pathways by enzyme name (computationally predicted pathway/genome database)

Identifier: PWY0-1319
Pathway class: CDP-diacylglycerol Biosynthesis
Part of: phosphatidylglycerol biosynthesis I (plastidic)
Linked pathways: glycerone phosphate -> glycolysis I (from glucose 6-phosphate); a CDP-diacylglycerol -> cardiolipin biosynthesis I -> phosphatidylserine and phosphatidylethanolamine biosynthesis I
Evidence in the reference record: experimental

Summary (from the reference record of this pathway):
This pathway occurs in the plastid. It supplies CDP-diacylglycerol for phosphatidylglycerol biosynthesis. Plastid envelop and thylakoid membranes are predominated by glycolipids. Phosphatidylglycerol is the the only phospholipid found in chloroplast thylakoids, and is critical for the structural and functional integrity of the thylakoid membranes. Note that this pathway is different from CDP-diacylglycerol biosynthesis I. For the two acyl transfer reactions, the acyl donors are acyl-ACP, not acyl-CoA. In this pathway, phosphatidylglycerol is assembled de novo from the newly synthesized fatty acids (acyl-ACPs) within the plastid. It is also referred as the prokaryotic pathway. In Arabidopsis, this pathway accounts for about 85% of phosphatidylglycerol in the plastid.

Steps:
1. glycerone phosphate + NAD(P)H + H+ => sn-glycerol 3-phosphate + NAD(P)+ (EC 1.1.1.94; GLYC3PDEHYDROGBIOSYN-RXN)
   no enzyme is linked to this step in the database
2. an acyl-[acyl-carrier protein] + sn-glycerol 3-phosphate => a 2-lysophosphatidate + a soluble [acyl-carrier protein] (EC 2.3.1.15; RXN-10462)
   enzyme: acyl-acp:sn-glycerol-3-phosphate 1-O-acyltransferase, encoded by SME2.5_02132.1_G00003.1, SME2.5_02132.1_G00004.1, SME2.5_02959.1_G00003.1, SME2.5_03019.1_G00003.1, SME2.5_00230.1_G00007.1, SME2.5_00367.1_G00003.1, SME2.5_04665.1_G00002.1, SME2.5_00723.1_G00006.1, SME2.5_00867.1_G00001.1, SME2.5_07605.1_G00001.1, SME2.5_07605.1_G00003.1
3. a 2-lysophosphatidate + an acyl-[acyl-carrier protein] => a phosphatidate + a soluble [acyl-carrier protein] (EC 2.3.1.51; 1-ACYLGLYCEROL-3-P-ACYLTRANSFER-RXN)
   no enzyme is linked to this step in the database
4. CTP + a phosphatidate + H+ => a CDP-diacylglycerol + diphosphate (EC 2.7.7.41; CDPDIGLYSYN-RXN)
   enzyme: CTP:phosphatidate cytidyltransferase, encoded by SME2.5_01973.1_G00002.1, SME2.5_02364.1_G00008.1, SME2.5_01027.1_G00012.1, SME2.5_01135.1_G00002.1

Genes (15): SME2.5_02132.1_G00003.1, SME2.5_02132.1_G00004.1, SME2.5_02959.1_G00003.1, SME2.5_03019.1_G00003.1, SME2.5_00230.1_G00007.1, SME2.5_00367.1_G00003.1, SME2.5_04665.1_G00002.1, SME2.5_00723.1_G00006.1, SME2.5_00867.1_G00001.1, SME2.5_07605.1_G00001.1, SME2.5_07605.1_G00003.1, SME2.5_01973.1_G00002.1, SME2.5_02364.1_G00008.1, SME2.5_01027.1_G00012.1, SME2.5_01135.1_G00002.1
